# Galactose metabolism - Phnomibacter ginsenosidimutans
KEGG pathway fls00052
Organism: Phnomibacter ginsenosidimutans (Prokaryotes > Bacteria > Bacteroidota > Phnomibacter)
Genes are placed on KEGG's reference pathway by orthology. The organism may not use every step.
Only part of this genome's gene assignments is listed here.
Class: Metabolism > Carbohydrate metabolism

[Galactose degradation, Leloir pathway, galactose => alpha-D-glucose-1P (module M00632, complete in this genome)]
1) D-Galactose <=> alpha-D-Galactose (R10619, EC 5.1.3.3). Catalysed by aldose 1-epimerase: GLV81_02110, GLV81_05125.
2) alpha-D-Galactose => alpha-D-Galactose 1-phosphate. ATP + alpha-D-Galactose <=> ADP + alpha-D-Galactose 1-phosphate (R01092, EC 2.7.1.6). Catalysed by galactokinase: galK (GLV81_12620).
3) alpha-D-Galactose 1-phosphate + UDP-glucose <=> UDP-alpha-D-galactose + D-Glucose 1-phosphate. UDP-glucose + alpha-D-Galactose 1-phosphate <=> D-Glucose 1-phosphate + UDP-alpha-D-galactose (R00955, EC 2.7.7.12). Catalysed by UDPglucose--hexose-1-phosphate uridylyltransferase: GLV81_05080.
4) UDP-alpha-D-galactose <=> UDP-glucose. UDP-glucose <=> UDP-alpha-D-galactose (R00291, EC 5.1.3.2). Catalysed by UDP-glucose 4-epimerase: galE (GLV81_02745), GLV81_07690, GLV81_12390.

[Further reactions]
  D-Tagatose 6-phosphate <=> D-Tagatose 1,6-bisphosphate. D-Tagatose 6-phosphate + ATP <=> D-Tagatose 1,6-bisphosphate + ADP (R03236, EC 2.7.1.11). Catalysed by 6-phosphofructokinase 1: pfkA (GLV81_07230); 6-phosphofructokinase 2: GLV81_18700.
  D-Tagatose 6-phosphate <=> D-Tagatose 1,6-bisphosphate. CTP + D-Tagatose 6-phosphate <=> CDP + D-Tagatose 1,6-bisphosphate (R03237, EC 2.7.1.11). Catalysed by 6-phosphofructokinase 1: pfkA; 6-phosphofructokinase 2: GLV81_18700.
  D-Tagatose 6-phosphate <=> D-Tagatose 1,6-bisphosphate. UTP + D-Tagatose 6-phosphate <=> UDP + D-Tagatose 1,6-bisphosphate (R03238, EC 2.7.1.11). Catalysed by 6-phosphofructokinase 1: pfkA; 6-phosphofructokinase 2: GLV81_18700.
  D-Tagatose 6-phosphate <=> D-Tagatose 1,6-bisphosphate. ITP + D-Tagatose 6-phosphate <=> IDP + D-Tagatose 1,6-bisphosphate (R03239, EC 2.7.1.11). Catalysed by 6-phosphofructokinase 1: pfkA; 6-phosphofructokinase 2: GLV81_18700.
  D-Galactose <=> D-Tagatose (R13545, EC 5.3.1.4). Catalysed by L-arabinose isomerase: araA (GLV81_05145).
  Lactose => alpha-D-Glucose + D-Galactose. Lactose + H2O <=> alpha-D-Glucose + D-Galactose (R01678, EC 3.2.1.23). Catalysed by beta-galactosidase: GLV81_05085, GLV81_10835, GLV81_12665, GLV81_12835, GLV81_12855.
  Galactan => D-Galactose. Galactan + H2O <=> D-Galactose + Galactan (R01105, EC 3.2.1.23). Catalysed by beta-galactosidase: GLV81_05085, GLV81_10835, GLV81_12665, GLV81_12835, GLV81_12855; beta-galactosidase: GLV81_17570.
  alpha-D-Galactosyl-(1->3)-1D-myo-inositol <=> D-Galactose + myo-Inositol. alpha-D-Galactosyl-(1->3)-1D-myo-inositol + H2O <=> myo-Inositol + D-Galactose (R01194, EC 3.2.1.22). Catalysed by alpha-galactosidase: GLV81_17590.
  Raffinose => Sucrose. Raffinose + H2O <=> D-Galactose + Sucrose (R01103, EC 3.2.1.22). Catalysed by alpha-galactosidase: GLV81_17590.
  Sucrose => D-Glucose + D-Fructose. Sucrose + H2O <=> D-Fructose + D-Glucose (R00801, EC 3.2.1.10, 3.2.1.20). Catalysed by oligo-1,6-glucosidase: GLV81_01050; alpha-glucosidase: GLV81_00855, GLV81_09800.
  Melibiose => D-Galactose + D-Glucose. Melibiose + H2O <=> D-Galactose + D-Glucose (R01101, EC 3.2.1.22). Catalysed by alpha-galactosidase: GLV81_17590.
  Stachyose => D-Galactose + Raffinose. Stachyose + H2O <=> Raffinose + D-Galactose (R03634, EC 3.2.1.22). Catalysed by alpha-galactosidase: GLV81_17590.
  D-Gal alpha 1->6D-Gal alpha 1->6D-Glucose => Melibiose + D-Galactose. D-Gal alpha 1->6D-Gal alpha 1->6D-Glucose + H2O <=> D-Galactose + Melibiose (R05549, EC 3.2.1.22). Catalysed by alpha-galactosidase: GLV81_17590.
  D-Glucose 1-phosphate <=> alpha-D-Glucose 6-phosphate (R00959, EC 5.4.2.2). Catalysed by phosphoglucomutase: GLV81_12405.
  3-beta-D-Galactosyl-sn-glycerol <=> Glycerol + D-Galactose. 3-beta-D-Galactosyl-sn-glycerol + H2O <=> D-Galactose + Glycerol (R01104, EC 3.2.1.22). Catalysed by alpha-galactosidase: GLV81_17590.
  Epimelibiose <=> D-Mannose + D-Galactose. Epimelibiose + H2O <=> D-Mannose + D-Galactose (R01329, EC 3.2.1.22). Catalysed by alpha-galactosidase: GLV81_17590.
  Melibiitol <=> D-Sorbitol + D-Galactose. Melibiitol + H2O <=> D-Sorbitol + D-Galactose (R02926, EC 3.2.1.22). Catalysed by alpha-galactosidase: GLV81_17590.

[Modules complete in this genome]
  Galactose degradation, Leloir pathway, galactose => alpha-D-glucose-1P (M00632)
  UDP-Gal biosynthesis, Gal => UDP-Gal (M00554)
